MapMan bin: Secondary metabolism > terpenoids > mevalonate pathway > phosphomevalonate kinase
Species: Medicago truncatula
Database: MapMan bin assignment (PLAZA 5.0)
Identifier: 9.1.1.5
Parent bin: Secondary metabolism > terpenoids > mevalonate pathway

Genes assigned to this bin (1):
- Medtr3g091190
